Organism: Mus musculus
Source: Rat Genome Database Pathway Ontology annotations
Evidence codes: ISO sequence orthology

Genes annotated directly (3):
- Esr1 (estrogen receptor 1 (alpha)): ISO PMID:22927406; ISO PMID:24382480
- Esr2 (estrogen receptor 2 (beta)): ISO PMID:22927406; ISO PMID:24382480
- Gper1 (G protein-coupled estrogen receptor 1): ISO PMID:22927406; ISO PMID:24382480

Pathway: bisphenol A response pathway
A pathway triggered by exposure to bisphenol A - a synthetic compound used in the production of plastics and certain resins. It mimics estrogen and has negative health effects with the early developmental stages being the more sensitive to its effects. It may be implicated in the etiology of several chronic diseases.
Identifier: PW:0001511
Parent terms: is a toxin and toxicant response pathway
